IMP biosynthesis via salvage pathway in Plasmodium relictum

Class: Purine metabolism. Proteins placed by automatic annotation (unreviewed entries).

Sub-pathway: IMP from hypoxanthine
Step 1 of 1: hypoxanthine phosphoribosyltransferase (EC 2.4.2.8); xanthine phosphoribosyltransferase (EC 2.4.2.22). Genes: HGPRT (PRELSG_0810300, A0A1J1H7V1)
  GMP + diphosphate = guanine + 5-phospho-alpha-D-ribose 1-diphosphate [RHEA:25424]
  IMP + diphosphate = hypoxanthine + 5-phospho-alpha-D-ribose 1-diphosphate [RHEA:17973]
  XMP + diphosphate = xanthine + 5-phospho-alpha-D-ribose 1-diphosphate [RHEA:10800]

Not placed at a step:
Other members. Genes: PRELSG_1267400 (A0A1J1HDW3)
